D-Amino acid metabolism - Corynebacterium felinum
KEGG pathway cfeu00470
Organism: Corynebacterium felinum (Prokaryotes > Bacteria > Actinomycetota > Corynebacterium)
Projected from a reference pathway through KEGG orthologs, so not all of it need apply to this organism.
Class: Metabolism > Metabolism of other amino acids

## Reactions
  L-Alanine <=> D-Alanine (R00401, EC 5.1.1.1). Catalysed by alanine racemase: alr (CFELI_02310).
  D-Alanine => D-Alanyl-D-alanine. ATP + 2 D-Alanine <=> ADP + Orthophosphate + D-Alanyl-D-alanine (R01150, EC 6.3.2.4). Catalysed by D-alanine-D-alanine ligase: ddl (CFELI_05940).
  D-Glutamine => D-Glutamate. D-Glutamine + H2O <=> D-Glutamate + Ammonia (R01579, EC 3.5.1.2). Catalysed by phosphoribosylformylglycinamidine synthase subunit PurQ / glutaminase: purQ (CFELI_11715).
  D-Glutamate => UDP-N-acetylmuramoyl-L-alanyl-D-glutamate. ATP + UDP-N-acetylmuramoyl-L-alanine + D-Glutamate <=> ADP + Orthophosphate + UDP-N-acetylmuramoyl-L-alanyl-D-glutamate (R02783, EC 6.3.2.9). Catalysed by UDP-N-acetylmuramoylalanine--D-glutamate ligase: murD (CFELI_09340).
  L-Glutamate <=> D-Glutamate (R00260, EC 5.1.1.3). Catalysed by glutamate racemase: murI (CFELI_11275).
  meso-2,6-Diaminoheptanedioate => L-Lysine. meso-2,6-Diaminoheptanedioate <=> L-Lysine + CO2 (R00451, EC 4.1.1.20). Catalysed by diaminopimelate decarboxylase: lysA (CFELI_05180).
